Putrescine biosynthesis via L-ornithine pathway in Populus trichocarpa

Class: Amine and polyamine biosynthesis. Proteins placed by automatic annotation (unreviewed entries).

Sub-pathway: putrescine from L-ornithine
Step 1 of 1: ornithine decarboxylase (EC 4.1.1.17). Genes: POPTR_002G015800 (B9GQ69), POPTR_005G246300 (B9H5C8)
  L-ornithine + H(+) = putrescine + CO2 [RHEA:22964]
